Organism: Rattus norvegicus (translated from human by orthology)
Evidence: text mining, prediction, high-throughput screens or automatic expansion of pathway diagrams; not curated as such by hand

Text-mined or predicted regulation:
1. Phosphorylation at Thr516 by Prkaa2 [PhosphoNetworks]
2. Phosphorylation at Ser531 by Prkaa2 [PhosphoNetworks]

Target: Eef1d
Identifier: Q68FR9
Protein name: Elongation factor 1-delta